Organism: Calamus simplicifolius
Source: MapMan bin assignment (PLAZA 5.0)

Genes assigned to this bin (1):
- CALSI_Maker00047025

MapMan bin: Cellular respiration > oxidative phosphorylation > NADH dehydrogenase complex > non-core modules > beta subcomplex > component NDUFB3
Identifier: 2.4.1.4.2.3
Parent bin: Cellular respiration > oxidative phosphorylation > NADH dehydrogenase complex > non-core modules > beta subcomplex
